Organism: Prasinoderma coloniale
Source: MapMan bin assignment (PLAZA 5.0)

Genes assigned to this bin (1):
- PRCOL_00004448

MapMan bin: Amino acid metabolism > biosynthesis > aspartate family > aspartate-derived amino acids > lysine > diaminopimelate epimerase
Identifier: 4.1.2.2.3.4
Parent bin: Amino acid metabolism > biosynthesis > aspartate family > aspartate-derived amino acids > lysine
